Organism: Armillaria gallica. Proteins placed by automatic annotation (unreviewed entries).

Sub-pathway: L-glutamate 5-semialdehyde from L-glutamate
Step 2 of 2: glutamate-5-semialdehyde dehydrogenase (EC 1.2.1.41). Genes: ARMGADRAFT_985373 (A0A2H3DZV5)
  L-glutamate 5-semialdehyde + phosphate + NADP(+) = L-glutamyl 5-phosphate + NADPH + H(+) [RHEA:19541]

Sub-pathway: L-glutamate 5-semialdehyde from L-ornithine
Step 1 of 1: ornithine aminotransferase (EC 2.6.1.13). Genes: ARMGADRAFT_1017730 (A0A2H3CV02)
  a 2-oxocarboxylate + L-ornithine = L-glutamate 5-semialdehyde + an L-alpha-amino acid [RHEA:13877]

Sub-pathway: L-proline from L-glutamate 5-semialdehyde
Step 1 of 1: pyrroline-5-carboxylate reductase (EC 1.5.1.2). Genes: ARMGADRAFT_988733 (A0A2H3DRM3)
  L-proline + NADP(+) = (S)-1-pyrroline-5-carboxylate + NADPH + 2 H(+) [RHEA:14109]

Pathway: L-proline biosynthesis (amino-acid biosynthesis) in Armillaria gallica.
